A KEGG organism pathway
Organism: Neisseria meningitidis M01-240355 (serogroup B) (Prokaryotes > Bacteria > Betaproteobacteria > Neisseria)
Genes are placed on KEGG's reference pathway by orthology. The organism may not use every step.

## Genes
  mfd (NMBM01240355_1223): transcription-repair coupling factor [K03723; EC 5.6.2.4]
  uvrA (NMBM01240355_0960): excinuclease ABC, A subunit [K03701]
  uvrB (NMBM01240355_1268): excinuclease ABC, B subunit [K03702]
  uvrC (NMBM01240355_1265): excinuclease ABC, C subunit [K03703]
  uvrD (NMBM01240355_0242): DNA helicase II [K03657; EC 5.6.2.4]
  NMBM01240355_1912: DNA polymerase I [K02335; EC 2.7.7.7]
  ligA (NMBM01240355_0664): DNA ligase, NAD-dependent [K01972; EC 6.5.1.2]

The pathway described above: Nucleotide excision repair - Neisseria meningitidis M01-240355 (serogroup B)
KEGG pathway nms03420
Class: Genetic Information Processing > Replication and repair

Nucleotide excision repair (NER) is a mechanism to recognize and repair bulky DNA damage caused by compounds, environmental carcinogens, and exposure to UV-light. In humans hereditary defects in the NER pathway are linked to at least three diseases: xeroderma pigmentosum (XP), Cockayne syndrome (CS), and trichothiodystrophy (TTD). The repair of damaged DNA involves at least 30 polypeptides within two different sub-pathways of NER known as transcription-coupled repair (TCR-NER) and global genome repair (GGR-NER). TCR refers to the expedited repair of lesions located in the actively transcribed strand of genes by RNA polymerase II (RNAP II). In GGR-NER the first step of damage recognition involves XPC-hHR23B complex together with XPE complex (in prokaryotes, uvrAB complex). The following steps of GGR-NER and TCR-NER are similar.
